Organism: Caballeronia fortuita. Proteins placed by automatic annotation (unreviewed entries).

Member: alpha,alpha-trehalose-phosphate synthase (UDP-forming) (EC 2.4.1.15). Genes: AWB77_03510 (A0A158C255), AWB77_04128 (A0A158CHH4), AWB77_05383 (A0A158DIA7)
  D-glucose 6-phosphate + UDP-alpha-D-glucose = alpha,alpha-trehalose 6-phosphate + UDP + H(+) [RHEA:18889]
Member: trehalose-phosphatase (EC 3.1.3.12). Genes: AWB77_04129 (A0A158CIY1)
  alpha,alpha-trehalose 6-phosphate + H2O = alpha,alpha-trehalose + phosphate [RHEA:23420]
Other members. Genes: AWB77_05565 (A0A158DQL0)

Pathway: trehalose biosynthesis (glycan biosynthesis) in Caballeronia fortuita.
